Pathway: One carbon pool by folate - Tenacibaculum singaporense
KEGG pathway tsig00670
Organism: Tenacibaculum singaporense (Prokaryotes > Bacteria > Bacteroidota > Tenacibaculum)
Genes are placed on KEGG's reference pathway by orthology. The organism may not use every step.
Class: Metabolism > Metabolism of cofactors and vitamins

C1-unit interconversion, prokaryotes (module M00140, complete in this genome)
Step 1: Tetrahydrofolate <=> 5,10-Methylenetetrahydrofolate. 5,10-Methylenetetrahydrofolate + Glycine + H2O <=> Tetrahydrofolate + L-Serine (R00945, EC 2.1.2.1). Catalysed by glycine hydroxymethyltransferase: D6T69_09700.
Step 2: 5,10-Methylenetetrahydrofolate <=> 5,10-Methenyltetrahydrofolate. 5,10-Methylenetetrahydrofolate + NADP+ <=> 5,10-Methenyltetrahydrofolate + NADPH (R01220, EC 1.5.1.5). Catalysed by methylenetetrahydrofolate dehydrogenase (NADP+) / methenyltetrahydrofolate cyclohydrolase: folD (D6T69_10535).
Step 3: 5,10-Methenyltetrahydrofolate <=> 10-Formyltetrahydrofolate. 5,10-Methenyltetrahydrofolate + H2O <=> 10-Formyltetrahydrofolate + H+ (R01655, EC 3.5.4.9). Catalysed by methylenetetrahydrofolate dehydrogenase (NADP+) / methenyltetrahydrofolate cyclohydrolase: folD.
Step 4: 10-Formyltetrahydrofolate <=> Tetrahydrofolate. Tetrahydrofolate + Formate + ATP <=> ADP + Orthophosphate + 10-Formyltetrahydrofolate (R00943, EC 6.3.4.3). Catalysed by formate--tetrahydrofolate ligase: D6T69_05465.

Further reactions
* 5-Methyltetrahydrofolate <=> Tetrahydrofolate. 5-Methyltetrahydrofolate + L-Homocysteine <=> Tetrahydrofolate + L-Methionine (R00946, EC 2.1.1.13). Catalysed by 5-methyltetrahydrofolate--homocysteine methyltransferase: D6T69_08895, metH (D6T69_08900).
* Tetrahydrofolate <=> 5,10-Methylenetetrahydrofolate. [Protein]-S8-aminomethyldihydrolipoyllysine + Tetrahydrofolate <=> Dihydrolipoylprotein + 5,10-Methylenetetrahydrofolate + Ammonia (R04125, EC 2.1.2.10). Catalysed by glycine cleavage system T protein (aminomethyltransferase): gcvT (D6T69_09330).
* 5,10-Methylenetetrahydrofolate <=> Dihydrofolate. dUMP + 5,10-Methylenetetrahydrofolate <=> Dihydrofolate + dTMP (R02101, EC 2.1.1.45). Catalysed by thymidylate synthase: D6T69_04535.
* Dihydrofolate <=> Tetrahydrofolate. Tetrahydrofolate + NAD+ <=> Dihydrofolate + NADH + H+ (R00936, EC 1.5.1.3). Catalysed by dihydrofolate reductase: D6T69_04545.
* Dihydrofolate <=> Tetrahydrofolate. Tetrahydrofolate + NADP+ <=> Dihydrofolate + NADPH + H+ (R00939, EC 1.5.1.3). Catalysed by dihydrofolate reductase: D6T69_04545.
* 5,10-Methylenetetrahydrofolate => 5-Methyltetrahydrofolate. 5-Methyltetrahydrofolate + NAD+ <=> 5,10-Methylenetetrahydrofolate + NADH + H+ (R07168, EC 1.5.1.54). Catalysed by methylenetetrahydrofolate reductase (NADH): metF (D6T69_08905).
* 5,10-Methenyltetrahydrofolate => Folinic acid. Folinic acid <=> 5,10-Methenyltetrahydrofolate + H2O (R02300, EC 2.1.2.10). Catalysed by glycine cleavage system T protein (aminomethyltransferase): gcvT.
* Folinic acid => 5,10-Methenyltetrahydrofolate. ATP + Folinic acid + H+ <=> ADP + Orthophosphate + 5,10-Methenyltetrahydrofolate (R02301, EC 6.3.3.2). Catalysed by 5-formyltetrahydrofolate cyclo-ligase: D6T69_05950.
* 5,10-Methenyltetrahydrofolate => Tetrahydrofolate. 5'-Phosphoribosylglycinamide + 5,10-Methenyltetrahydrofolate + H2O <=> 5'-Phosphoribosyl-N-formylglycinamide + Tetrahydrofolate (R04326, EC 2.1.2.2). Catalysed by phosphoribosylglycinamide formyltransferase 1: purN (D6T69_03800).
* 10-Formyltetrahydrofolate => Tetrahydrofolate. L-Methionyl-tRNA + 10-Formyltetrahydrofolate <=> Tetrahydrofolate + N-Formylmethionyl-tRNA (R03940, EC 2.1.2.9). Catalysed by methionyl-tRNA formyltransferase: D6T69_07845.
* 10-Formyltetrahydrofolate <=> Tetrahydrofolate. 10-Formyltetrahydrofolate + 5'-Phosphoribosylglycinamide <=> Tetrahydrofolate + 5'-Phosphoribosyl-N-formylglycinamide (R04325, EC 2.1.2.2). Catalysed by phosphoribosylglycinamide formyltransferase 1: purN.
* 10-Formyltetrahydrofolate <=> Tetrahydrofolate. 10-Formyltetrahydrofolate + 1-(5'-Phosphoribosyl)-5-amino-4-imidazolecarboxamide <=> Tetrahydrofolate + 1-(5'-Phosphoribosyl)-5-formamido-4-imidazolecarboxamide (R04560, EC 2.1.2.3). Catalysed by phosphoribosylaminoimidazolecarboxamide formyltransferase / IMP cyclohydrolase: purH (D6T69_05195).
* Folate => Tetrahydrofolate. Tetrahydrofolate + 2 NAD+ <=> Folate + 2 NADH + 2 H+ (R00937, EC 1.5.1.3). Catalysed by dihydrofolate reductase: D6T69_04545.
* Folate => Tetrahydrofolate. Tetrahydrofolate + 2 NADP+ <=> Folate + 2 NADPH + 2 H+ (R00940, EC 1.5.1.3). Catalysed by dihydrofolate reductase: D6T69_04545.
* Folate <=> Dihydrofolate. Dihydrofolate + NAD+ <=> Folate + NADH + H+ (R02235, EC 1.5.1.3). Catalysed by dihydrofolate reductase: D6T69_04545.
* Folate <=> Dihydrofolate. Dihydrofolate + NADP+ <=> Folate + NADPH + H+ (R02236, EC 1.5.1.3). Catalysed by dihydrofolate reductase: D6T69_04545.

Modules complete in this genome
* Methionine degradation (M00035)
* C1-unit interconversion, prokaryotes (M00140)
* Glycine cleavage system (M00621)
